Quorum sensing - Caproicibacterium argilliputei
KEGG pathway carl02024
Organism: Caproicibacterium argilliputei (Prokaryotes > Bacteria > Clostridia > Caproicibacterium)
Genes are placed on KEGG's reference pathway by orthology. The organism may not use every step.
Only part of this genome's gene assignments is listed here.
Class: Cellular Processes > Cellular community - prokaryotes

[Interactions and regulation (reference wiring, genes placed by orthology)]
  PXC00_05535 [luxS] is linked to R-THMF (relation type not given).

[Genes]
  PXC00_00605: anthranilate synthase component I family protein [K01657; EC 4.1.3.27]
  PXC00_00610: aminodeoxychorismate\/anthranilate synthase component II [K01658; EC 4.1.3.27]
  secA (PXC00_00585): preprotein translocase subunit SecA [K03070; EC 7.4.2.8]
  secE (PXC00_12485): preprotein translocase subunit SecE [K03073]
  secG (PXC00_04990): preprotein translocase subunit SecG [K03075]
  secY (PXC00_01660): preprotein translocase subunit SecY [K03076]
  ffh (PXC00_08300): signal recognition particle protein [K03106; EC 3.6.5.4]
  ftsY (PXC00_06000): fused signal recognition particle receptor [K03110]
  yajC (PXC00_07060): preprotein translocase subunit YajC [K03210]
  PXC00_05535: S-ribosylhomocysteine lyase [K07173; EC 4.4.1.21]
  spo0A (PXC00_06710): two-component system, response regulator, stage 0 sporulation protein A [K07699]
  ribD (PXC00_10395): bifunctional diaminohydroxyphosphoribosylaminopyrimidine deaminase\/5-amino-6-(5-phosphoribosylamino)uracil reductase RibD [K11752; EC 3.5.4.26, 1.1.1.193]
  PXC00_10835: peptide ABC transporter substrate-binding protein [K15580]
